Organism: Flavobacterium hercynium. Proteins placed by automatic annotation (unreviewed entries).

Sub-pathway: L-glutamate from L-proline
Step 2 of 2: L-glutamate gamma-semialdehyde dehydrogenase (EC 1.2.1.88). Genes: B0A66_00945 (A0A226HPG8)
  L-glutamate 5-semialdehyde + NAD(+) + H2O = L-glutamate + NADH + 2 H(+) [RHEA:30235]

Pathway: L-proline degradation into L-glutamate (amino-acid degradation) in Flavobacterium hercynium.
